Organism: Schizophyllum amplum. Proteins placed by automatic annotation (unreviewed entries).

Other members. Genes: BD626DRAFT_571583 (A0A550C6U4), BD626DRAFT_558362 (A0A550CAD4), BD626DRAFT_558116 (A0A550CBT8), BD626DRAFT_497826 (A0A550CCR3), BD626DRAFT_569385 (A0A550CDA8), BD626DRAFT_583688 (A0A550CF47), BD626DRAFT_401941 (A0A550CH50), BD626DRAFT_400551 (A0A550CIN9), BD626DRAFT_485508 (A0A550CLI4), BD626DRAFT_484553 (A0A550CQF3), BD626DRAFT_450867 (A0A550CUD5), BD626DRAFT_563149 (A0A550CX75), BD626DRAFT_447863 (A0A550CYA1), BD626DRAFT_625302 (A0A550CZ25)

Pathway: protein ubiquitination (protein modification) in Schizophyllum amplum.
